Organism: Oryza sativa Japonica Group
Source: MapMan bin assignment (MapMan store resource 541)

N-acetyltransferase (1):
- LOC4331643 (GCN5-related N-acetyltransferase 8)

MapMan bin: Polyamine metabolism > polyamine conjugation
Identifier: 8.4
Parent bin: Polyamine metabolism
Child terms with annotated genes: Polyamine metabolism > polyamine conjugation > polyamine N-acetyltransferase (NATA) (1)
